RNA biosynthesis > transcriptional regulation > NF-Y transcription factor complex
Calamus simplicifolius, MapMan bin assignment (PLAZA 5.0)

Identifier: 15.5.49
Parent bin: RNA biosynthesis > transcriptional regulation
Child terms with annotated genes: RNA biosynthesis > transcriptional regulation > NF-Y transcription factor complex > component NF-YA (10); RNA biosynthesis > transcriptional regulation > NF-Y transcription factor complex > component NF-YB (22); RNA biosynthesis > transcriptional regulation > NF-Y transcription factor complex > component NF-YC (9)

RNA biosynthesis > transcriptional regulation > NF-Y transcription factor complex > component NF-YA (10):
CALSI_Maker00043641, CALSI_Maker00045848, CALSI_Maker00016052, CALSI_Maker00010031, CALSI_Maker00007031, CALSI_Maker00049391, CALSI_Maker00041072, CALSI_Maker00048287, CALSI_Maker00013936, CALSI_Maker00003922

RNA biosynthesis > transcriptional regulation > NF-Y transcription factor complex > component NF-YB (22):
CALSI_Maker00039983, CALSI_Maker00045860, CALSI_Maker00037386, CALSI_Maker00049118, CALSI_Maker00037583, CALSI_Maker00017624, CALSI_Maker00045137, CALSI_Maker00001926, CALSI_Maker00030539, CALSI_Maker00020649, CALSI_Maker00020809, CALSI_Maker00039978, CALSI_Maker00037407, CALSI_Maker00007645, CALSI_Maker00042894, CALSI_Maker00042817, CALSI_Maker00021419, CALSI_Maker00038635, CALSI_Maker00037585, CALSI_Maker00042892, CALSI_Maker00034229, CALSI_Maker00039977

RNA biosynthesis > transcriptional regulation > NF-Y transcription factor complex > component NF-YC (9):
CALSI_Maker00001056, CALSI_Maker00012360, CALSI_Maker00019708, CALSI_Maker00020220, CALSI_Maker00021572, CALSI_Maker00022229, CALSI_Maker00024208, CALSI_Maker00036943, CALSI_Maker00050437
